Msl1
Organism: Rattus norvegicus (translated from human by orthology)
Modification: monoubiquitination

Substrates and sites (the sources may list a subunit or partner of the modifying enzyme):
1. H2bc1: Lys36 [SIGNOR; PMID 21726816]